Organism: Schrenkiella parvula
Source: MapMan bin assignment (PLAZA 5.0)

Synthase (1):
Sp1g24880

MapMan bin: Secondary metabolism > phenolics > coumarin biosynthesis
Identifier: 9.2.3
Parent bin: Secondary metabolism > phenolics
Child terms with annotated genes: Secondary metabolism > phenolics > coumarin biosynthesis > coumarin synthase (COSY) (1)
